Organism: Flavobacterium franklandianum. Proteins placed by automatic annotation (unreviewed entries).

Sub-pathway: 1-deoxy-D-xylulose 5-phosphate from D-glyceraldehyde 3-phosphate and pyruvate
Step 1 of 1: 1-deoxy-D-xylulose-5-phosphate synthase (EC 2.2.1.7). Genes: dxs (FNW17_01650, A0A553CTQ4)
  D-glyceraldehyde 3-phosphate + pyruvate + H(+) = 1-deoxy-D-xylulose 5-phosphate + CO2 [RHEA:12605]

Pathway: 1-deoxy-D-xylulose 5-phosphate biosynthesis (metabolic intermediate biosynthesis) in Flavobacterium franklandianum.
